# Sulfur relay system - Monopterus albus (swamp eel)
KEGG pathway malb04122
Organism: Monopterus albus (swamp eel) (Eukaryotes > Animals > Fishes > other Teleostei)
Derived from the reference map by orthology, which does not show that the pathway is active here.
Class: Genetic Information Processing > Folding, sorting and degradation

Interactions and regulation (reference wiring, genes placed by orthology)
  Key: -> activation, -| inhibition, => induced expression, =| repressed expression, --- binding, -+- dissociation, ..> indirect effect, -/- lost interaction, ... state change.
  nfs1 -> mpst
  mpst -> mocs3
  ctu1 -> ctu2
  nfs1 -> mocs3
  urm1 -> mocs3
  mocs2 --- mocs3

Genes
  mpst (109951607): 3-mercaptopyruvate sulfurtransferase [K01011; EC 2.8.1.1, 2.8.1.2]
  mpst (109972416): 3-mercaptopyruvate sulfurtransferase-like [K01011; EC 2.8.1.1, 2.8.1.2]
  mocs2 (109973116): molybdopterin synthase catalytic subunit [K03635; EC 2.8.1.12]
  nfs1 (109966401): cysteine desulfurase, mitochondrial [K04487; EC 2.8.1.7]
  mocs3 (109964936): adenylyltransferase and sulfurtransferase MOCS3 [K11996; EC 2.7.7.80, 2.8.1.11]
  urm1 (109963420): ubiquitin related modifier 1 [K12161]
  ctu1 (109954884): cytoplasmic tRNA 2-thiolation protein 1 [K14168; EC 2.7.7.-]
  ctu2 (109973667): cytoplasmic tRNA 2-thiolation protein 2 [K14169]
